Carbohydrate-active enzymes of one genome, by CAZy family (locus or protein name [GenBank protein]).
Glycoside Hydrolases (GH) in 27 proteins; GlycosylTransferases (GT) in 44 proteins; Polysaccharide Lyases (PL) in 4 proteins; Carbohydrate Esterases (CE) in 4 proteins; Auxiliary Activitys (AA) in 1 proteins; Carbohydrate-Binding Modules (CBM) in 10 proteins

GH3 (3): ACOXXE_06865 (BglX) [XQU99719.1]; ACOXXE_21885 [XQU97355.1]; ACOXXE_09295 (NagZ) [XQV01065.1]
GH8 (1): ACOXXE_11355 (BcsZ) [XQV01077.1]
GH13 (3): ACOXXE_10150 [XQV00341.1]; ACOXXE_12660 [XQV00816.1]; ACOXXE_10155 (TreS) [XQV00342.1]
GH15 (1): ACOXXE_18615 [XQU96752.1]
GH23 (3): ACOXXE_08465 [XQV00023.1]; ACOXXE_22045 (MltF) [XQU97386.1]; ACOXXE_09230 [XQV00167.1]
GH23+CBM50+CBM50 (1): ACOXXE_15595 [XQU96198.1]
GH32 (1): ACOXXE_13120 [XQV00906.1]
GH37 (1): ACOXXE_11930 (TreA) [XQV00675.1]
GH73 (1): ACOXXE_07750 (FlgJ) [XQU99885.1]
GH77 (1): ACOXXE_12665 (MalQ) [XQV00817.1]
GH102 (1): ACOXXE_25555 [XQU98040.1]
GH103 (2): ACOXXE_23840 [XQU97719.1]; ACOXXE_23875 (MltB) [XQU97726.1]
GH186 (3): ACOXXE_21880 [XQV01146.1]; ACOXXE_05360 [XQU99438.1]; ACOXXE_01980 [XQU98806.1]
GHnc (1): ACOXXE_18115 [XQU96670.1]
GT1 (1): ACOXXE_15435 [XQU96168.1]
GT2 (12): ACOXXE_02545 [XQU98911.1]; ACOXXE_08380 [XQV00006.1]; ACOXXE_01985 (MdoH) [XQU98807.1]; ACOXXE_11345 (BcsA) [XQV00564.1]; ACOXXE_02330 [XQU98871.1]; ACOXXE_22250 (Alg8) [XQU97427.1]; ACOXXE_14455 (ArnC) [XQU95984.1]; ACOXXE_14440 [XQU95981.1]; ACOXXE_17510 [XQU96564.1]; ACOXXE_00745 (PgaC) [XQU98572.1]; ACOXXE_07770 [XQU99889.1]; ACOXXE_17505 [XQU96563.1]
GT2+GT2+GTnc (1): ACOXXE_07765 [XQU99888.1]
GT2+GT4 (1): ACOXXE_07830 [XQU99901.1]
GT4 (8): ACOXXE_02540 [XQU98910.1]; ACOXXE_02520 [XQU98906.1]; ACOXXE_08320 [XQU99993.1]; ACOXXE_21625 [XQU97305.1]; ACOXXE_17495 [XQU96561.1]; ACOXXE_08300 [XQU99990.1]; ACOXXE_04540 [XQU99278.1]; ACOXXE_02490 [XQU98900.1]
GT5 (1): ACOXXE_12675 (GlgA) [XQV00819.1]
GT9 (2): ACOXXE_02480 (WaaF) [XQU98898.1]; ACOXXE_02485 (WaaC) [XQU98899.1]
GT19 (1): ACOXXE_05675 (LpxB) [XQU99498.1]
GT28 (1): ACOXXE_22410 (MurG) [XQU97458.1]
GT30 (1): ACOXXE_02610 (WaaA) [XQU98924.1]
GT35 (1): ACOXXE_01870 [XQU98785.1]
GT44 (1): ACOXXE_03165 [XQU99027.1]
GT51 (3): ACOXXE_25855 (MtgA) [XQU98100.1]; ACOXXE_02130 [XQV01017.1]; ACOXXE_23040 (MrcB) [XQU97568.1]
GT83 (1): ACOXXE_14470 (ArnT) [XQU95987.1]
GT104 (1): ACOXXE_08560 (EarP) [XQV00042.1]
GT119 (2): ACOXXE_22415 (FtsW) [XQU97459.1]; ACOXXE_23880 (RodA) [XQV01159.1]
GT121 (2): ACOXXE_17500 [XQU96562.1]; ACOXXE_02550 [XQU98912.1]
GTnc (2): ACOXXE_13015 [XQV00886.1]; ACOXXE_02570 [XQU98916.1]
PL5 (1): ACOXXE_22280 [XQU97432.1]
PL7 (3): ACOXXE_25485 [XQU98026.1]; ACOXXE_25480 [XQU98025.1]; ACOXXE_16690 [XQU96409.1]
CE4 (1): ACOXXE_20115 (PuuE) [XQU97027.1]
CE4+GH153 (1): ACOXXE_00740 (PgaB) [XQU98571.1]
CE9 (1): ACOXXE_22010 (NagA) [XQU97379.1]
CE11 (1): ACOXXE_22380 (LpxC) [XQU97452.1]
AA10+CBM73 (1): ACOXXE_02190 (GbpA) [XQU98844.1]
CBM13 (1): ACOXXE_00125 [XQU98454.1]
CBM48+GH13 (3): ACOXXE_12670 (TreZ) [XQV00818.1]; ACOXXE_10160 (GlgB) [XQV00343.1]; ACOXXE_12650 (GlgX) [XQV00814.1]
CBM50 (4): ACOXXE_00330 [XQU98495.1]; ACOXXE_05760 [XQU99513.1]; ACOXXE_02750 [XQU98950.1]; ACOXXE_01380 (LysM) [XQU98694.1]

This is Pseudomonas mediterranea as656.